Organism: Aegilops tauschii
Source: MapMan bin assignment (PLAZA 5.0)

Genes assigned to this bin (1):
- AET5Gv20867100

MapMan bin: Chromatin organisation > organelle machinery > plastid nucleoid-associated activities > regulatory protein (TCP34)
Identifier: 12.6.2.2
Parent bin: Chromatin organisation > organelle machinery > plastid nucleoid-associated activities
